AGORA2 Pseudoflavonifractor capillosus ERR1022447: Cell wall biosynthesis
Organism: Pseudoflavonifractor capillosus ERR1022447
53 reactions and 28 genes.
Reactions are grouped by the subsystem they have in other AGORA2 strains.

- N-Acetyl-beta-D-mannosaminyl-1,4-N-acetyl-D- glucosaminyldiphosphoundecaprenol + 45 CDPglycerol <=> 45 CMP + 45 proton + Prenol-45n teichoic acid in the cytoplasm. CDP-glycerol polyglycerophosphate glycerophosphotransferase, no gene assigned.
- 45 D-alanine + 45 ATP + Prenol-45n teichoic acid => 45 AMP + 45 Water + 45 Diphosphate + Prenol-45n teichoic acid-alanine substituted in the cytoplasm. D-alanine-polyphosphoribitol ligase, no gene assigned.
- Peptidoglycan polymer (n-1 subunits) + Prenol-45n teichoic acid-alanine substituted <=> glycerol teichoic acid (n=45), linked, D-ala substituted + Undecaprenyl phosphate in the cytoplasm. Teichoic acid D-alanine substituted export, encoded by ERR1022447.contigs.RAST.CDS.3119 and ERR1022447.contigs.RAST.CDS.3118.
- UDP-N-acetyl-alpha-D-glucosamine(2-) + Undecaprenyl phosphate => UMP + Undecaprenyl diphospho N-acetyl-glucosamine in the cytoplasm. UDP-N-acetylglucosamine:undecaprenylphosphate N-acetylglucosamine -1-phosphate transferase (EC 2.7.8.33), encoded by ERR1022447.contigs.RAST.CDS.3428.
- Water + 30 UDP-N-acetyl-D-galactosamine(2-) + 30 UDPglucose <=> minor teichoic acid (acetylgalactosamine glucose phosphate, n=30) + 30 UDP + 30 UMP in the cytoplasm. Minor teichoic acid synthesis (n=30), no gene assigned.
- UDP-N-acetylmuramoyl-L-alanyl-gamma-D-glutamyl-L-lysyl-D-alanyl-D-alanine + Undecaprenyl phosphate => Undecaprenyl-diphospho-N-acetylmuramoyl-L-alanyl-gamma-D-glutamyl-L-lysyl-D-alanyl-D-alanine + UMP in the cytoplasm. phospho-N-acetylmuramoyl-pentapeptide-transferase (gamma-glutamate) (EC 2.7.8.13), encoded by ERR1022447.contigs.RAST.CDS.1001.
- Undecaprenyl-diphospho-N-acetylmuramoyl-L-alanyl-gamma-D-glutamyl-L-lysyl-D-alanyl-D-alanine + UDP-N-acetyl-alpha-D-glucosamine(2-) => proton + Undecaprenyl-diphospho-N-acetylmuramoyl-(N-acetylglucosamine)-L-alanyl-gamma-D-glutamyl-L-lysyl-D-alanyl-D-alanine + UDP in the cytoplasm. UDP-N-acetylglucosamine-N-acetylmuramyl-(pentapeptide)pyrophosphoryl-undecaprenol N-acetylglucosamine transferase (EC 2.4.1.227), encoded by ERR1022447.contigs.RAST.CDS.999.
- ATP + Ammonium + Undecaprenyl-diphospho-N-acetylmuramoyl-(N-acetylglucosamine)-L-alanyl-gamma-D-glutamyl-L-lysyl-D-alanyl-D-alanine => ADP + proton + hydrogenphosphate + Undecaprenyl-diphospho-N-acetylmuramoyl-(N-acetylglucosamine)-L-alanyl-D-isoglutaminyl-L-lysyl-D-alanyl-D-alanine in the cytoplasm. glutamine synthetase (uaaGgla) (EC 6.3.1.2), encoded by ERR1022447.contigs.RAST.CDS.2572.
- Undecaprenyl phosphate + UDP-N-acetylmuramoyl-L-alanyl-D-glutamyl-meso-2,6-diaminopimeloyl-D-alanyl-D-alanine => Undecaprenyl-diphospho-N-acetylmuramoyl-L-alanyl-D-glutamyl-meso-2,6-diaminopimeloyl-D-alanyl-D-alanine + UMP in the cytoplasm. phospho-N-acetylmuramoyl-pentapeptide-transferase (meso-2,6-diaminopimelate) (EC 2.7.8.13), encoded by ERR1022447.contigs.RAST.CDS.1001.
- UDP-N-acetyl-alpha-D-glucosamine(2-) + Undecaprenyl-diphospho-N-acetylmuramoyl-L-alanyl-D-glutamyl-meso-2,6-diaminopimeloyl-D-alanyl-D-alanine => proton + Undecaprenyl-diphospho-N-acetylmuramoyl-(N-acetylglucosamine)-L-ala-D-glu-meso-2,6-diaminopimeloyl-D-ala-D-ala + UDP in the cytoplasm. UDP-N-acetylglucosamine-N-acetylmuramyl-(pentapeptide)pyrophosphoryl-undecaprenol N-acetylglucosamine transferase (EC 2.4.1.227), encoded by ERR1022447.contigs.RAST.CDS.999.
- ATP + Ammonium + Undecaprenyl-diphospho-N-acetylmuramoyl-(N-acetylglucosamine)-L-ala-D-glu-meso-2,6-diaminopimeloyl-D-ala-D-ala => ADP + proton + hydrogenphosphate + Undecaprenyl-diphospho-N-acetylmuramoyl-(N-acetylglucosamine)-L-alanyl-D-glutaminyl-meso-2,6-diaminopimeloyl-D-alanyl-D-alanine in the cytoplasm. glutamine synthetase (uaagmda) (EC 6.3.1.2), encoded by ERR1022447.contigs.RAST.CDS.2572.
- Peptidoglycan polymer (n-1 subunits) + proton + Undecaprenyl-diphospho-N-acetylmuramoyl-(N-acetylglucosamine)-L-ala-D-glu-meso-2,6-diaminopimeloyl-D-ala-D-ala => Peptidoglycan polymer (n subunits) + Carbon dioxide + Undecaprenyl diphosphate in the cytoplasm. Peptidoglycan subunit synthesis, encoded by ERR1022447.contigs.RAST.CDS.2608.
- Water + Undecaprenyl diphosphate => proton + hydrogenphosphate + Undecaprenyl phosphate in the cytoplasm. undecaprenyl-diphosphatase (EC 3.6.1.27), encoded by ERR1022447.contigs.RAST.CDS.3492.
- Peptidoglycan polymer (n-1 subunits) + Prenol-45n teichoic acid-glucose substituted <=> glycerol teichoic acid (n=45), linked, glucose substituted + Undecaprenyl phosphate in the cytoplasm. Teichoic acid glucose substituted export, encoded by ERR1022447.contigs.RAST.CDS.3118 and ERR1022447.contigs.RAST.CDS.3119.
- Peptidoglycan polymer (n-1 subunits) + Prenol-45n teichoic acid <=> glycerol teichoic acid (n=45), linked, unsubstituted + Undecaprenyl phosphate in the cytoplasm. Teichoic acid unsubstituted export, encoded by ERR1022447.contigs.RAST.CDS.3118 and ERR1022447.contigs.RAST.CDS.3119.
- Prenol-45n teichoic acid + 45 UDPglucose <=> 45 proton + Prenol-45n teichoic acid-glucose substituted + 45 UDP in the cytoplasm. Polyglycerol-phosphate alpha-glucosyltransferase, no gene assigned.
- Ethanolamine => Acetaldehyde + Ammonium in the cytoplasm. Ethanolamine ammonia-lyase (EC 4.3.1.7), encoded by ERR1022447.contigs.RAST.CDS.2039 or ERR1022447.contigs.RAST.CDS.851 or ERR1022447.contigs.RAST.CDS.870 or ERR1022447.contigs.RAST.CDS.852 or ERR1022447.contigs.RAST.CDS.2040 or ERR1022447.contigs.RAST.CDS.869.
- Acetyl-CoA + D-Glucosamine 1-phosphate => N-Acetyl-D-glucosamine 1-phosphate + Coenzyme A + proton in the cytoplasm. glucosamine-1-phosphate N-acetyltransferase (EC 2.3.1.157), encoded by (ERR1022447.contigs.RAST.CDS.3759 or ERR1022447.contigs.RAST.CDS.1505) and ERR1022447.contigs.RAST.CDS.1505.
- ATP + Ammonium + Undecaprenyl-diphospho-N-acetylmuramoyl-(N-acetylglucosamine)-L-alanyl-D-glutamyl-L-lysyl-D-alanyl-D-alanine => ADP + proton + hydrogenphosphate + Undecaprenyl-diphospho-N-acetylmuramoyl-(N-acetylglucosamine)-L-alanyl-D-glutaminyl-L-lysyl-D-alanyl-D-alanine in the cytoplasm. glutamine synthetase (uaaAgld) (EC 6.3.1.2), encoded by ERR1022447.contigs.RAST.CDS.2572.
- Glycerol 3-phosphate + fa6coa,Iso-C16:0 CoA Isohexadecanoyl-CoA <=> 1-hexadecanoyl-sn-glycerol 3-phosphate + Coenzyme A in the cytoplasm. Hexadecanoyl(palmitoyl)-glycerol-3-phosphate O-acyltransferase, encoded by ERR1022447.contigs.RAST.CDS.2705 and ERR1022447.contigs.RAST.CDS.557.
- 1,2-Diisoheptadecanoyl-sn-glycerol + UDPglucose <=> proton + Monoglucosyl-1,2 diisoheptadecanoylglycerol + UDP in the cytoplasm. isoheptadecanoyl-UDP-glucosyltransferase (monoglucosyl), encoded by ERR1022447.contigs.RAST.CDS.1276.
- Monoglucosyl-1,2 diisoheptadecanoylglycerol + UDPglucose <=> Diglucosyl-1,2 diisoheptadecanoylglycerol + proton + UDP in the cytoplasm. isoheptadecanoyl-UDP-glucosyltransferase (diglucosyl), encoded by ERR1022447.contigs.RAST.CDS.1276.
- 1,2-Diisopentadecanoyl-sn-glycerol + UDPglucose <=> proton + Monoglucosyl-1,2 diisopentadecanoylglycerol + UDP in the cytoplasm. isopentadecanoyl-UDP-glucosyltransferase (monoglucosyl), encoded by ERR1022447.contigs.RAST.CDS.1276.
- Monoglucosyl-1,2 diisopentadecanoylglycerol + UDPglucose <=> Diglucosyl-1,2 diisopentadecanoylglycerol + proton + UDP in the cytoplasm. isopentadecanoyl-UDP-glucosyltransferase (diglucosyl), encoded by ERR1022447.contigs.RAST.CDS.1276.
- 1,2-Diisotetradecanoyl-sn-glycerol + UDPglucose <=> proton + Monoglucosyl-1,2 diisotetradecanoylglycerol + UDP in the cytoplasm. isotetradecanoyl-UDP-glucosyltransferase (monoglucosyl), encoded by ERR1022447.contigs.RAST.CDS.1276.
- Monoglucosyl-1,2 diisotetradecanoylglycerol + UDPglucose <=> Diglucosyl-1,2 diisotetradecanoylglycerol + proton + UDP in the cytoplasm. isotetradecanoyl-UDP-glucosyltransferase (diglucosyl), encoded by ERR1022447.contigs.RAST.CDS.1276.
- 1,2-Diisohexadecanoyl-sn-glycerol + UDPglucose <=> proton + Monoglucosyl-1,2 diisohexadecanoylglycerol + UDP in the cytoplasm. isohexadecanoyl-UDP-glucosyltransferase (monoglucosyl), encoded by ERR1022447.contigs.RAST.CDS.1276.
- Monoglucosyl-1,2 diisohexadecanoylglycerol + UDPglucose <=> Diglucosyl-1,2 diisohexadecanoylglycerol + proton + UDP in the cytoplasm. isohexadecanoyl-UDP-glucosyltransferase (diglucosyl), encoded by ERR1022447.contigs.RAST.CDS.1276.
- 1,2-Diacyl-sn-glycerol (ditetradecanoyl, n-C14:0) + UDPglucose <=> proton + Monoglucosyl-1,2 dimyristoylglycerol + UDP in the cytoplasm. Myristoyl-UDP-glucosyltransferase monoglucosyl, encoded by ERR1022447.contigs.RAST.CDS.1276.
- Monoglucosyl-1,2 dimyristoylglycerol + UDPglucose <=> Diglucosyl-1,2 dimyristoylglycerol + proton + UDP in the cytoplasm. Myristoyl-UDP-glucosyltransferase diglucosyl, encoded by ERR1022447.contigs.RAST.CDS.1276.
- D-Glucosamine 1-phosphate <=> D-Glucosamine 6-phosphate in the cytoplasm. phosphoglucosamine mutase (EC 5.4.2.10), encoded by ERR1022447.contigs.RAST.CDS.706 or ERR1022447.contigs.RAST.CDS.2761.
- 1,2-Diacyl-sn-glycerol (dihexadecanoyl, n-C16:0) + UDPglucose <=> proton + Monoglucosyl-1,2 dipalmitoylglycerol + UDP in the cytoplasm. Palmitoyl-UDP-glucosyltransferase monoglucosyl, encoded by ERR1022447.contigs.RAST.CDS.1276.
- Monoglucosyl-1,2 dipalmitoylglycerol + UDPglucose <=> Diglucosyl-1,2 dipalmitoylglycerol + proton + UDP in the cytoplasm. Palmitoyl-UDP-glucosyltransferase diglucosyl, encoded by ERR1022447.contigs.RAST.CDS.1276.
- Glycerol 3-phosphate + Stearoyl-CoA (n-C18:0CoA) => 1-octadecanoyl-sn-glycerol 3-phosphate + Coenzyme A in the cytoplasm. Stearoyl-glycerol-3-phosphate O-acyltransferase, encoded by ERR1022447.contigs.RAST.CDS.557 and ERR1022447.contigs.RAST.CDS.2705.
- 1,2-Diacyl-sn-glycerol (dioctadecanoyl, n-C18:0) + UDPglucose => proton + Monoglucosyl-1,2 distearoylglycerol + UDP in the cytoplasm. Stearoyl-UDP-glucosyltransferase monoglucosyl, encoded by ERR1022447.contigs.RAST.CDS.1276.
- Monoglucosyl-1,2 distearoylglycerol + UDPglucose => Diglucosyl-1,2 distearoylglycerol + proton + UDP in the cytoplasm. Stearoyl-UDP-glucosyltransferase diglucosyl, encoded by ERR1022447.contigs.RAST.CDS.1276.
- Glycerol 3-phosphate + Tetradecanoyl-CoA (n-C14:0CoA) <=> 1-tetradecanoyl-sn-glycerol 3-phosphate + Coenzyme A in the cytoplasm. Tetradecanoyl-CoA(myristoyl)-glycerol-3-phosphate O-acyltransferase, encoded by ERR1022447.contigs.RAST.CDS.2705 and ERR1022447.contigs.RAST.CDS.557.
- Myristoyllipoteichoic acid (n=24), linked, unsubstituted + 24 UDP-N-acetyl-alpha-D-glucosamine(2-) <=> 24 proton + Myristoyllipoteichoic acid (n=24), linked, N-acetyl-D-glucosamine + 24 UDP in the cytoplasm. myristoyl-lipoteichoic acid synthesis (n=24), linked, N-acetylglucosamine substituted (EC 2.7.8.-), encoded by ERR1022447.contigs.RAST.CDS.3428.
- Palmitoyllipoteichoic acid (n=24), linked, unsubstituted + 24 UDP-N-acetyl-alpha-D-glucosamine(2-) <=> 24 proton + Palmitoyllipoteichoic acid (n=24), linked, N-acetyl-D-glucosamine + 24 UDP in the cytoplasm. palmitoyl-lipoteichoic acid synthesis (n=24), linked, N-acetylglucosamine substituted (EC 2.7.8.-), encoded by ERR1022447.contigs.RAST.CDS.3428.
- Stearoyllipoteichoic acid (n=24), linked, unsubstituted + 24 UDP-N-acetyl-alpha-D-glucosamine(2-) <=> 24 proton + Stearoyllipoteichoic acid (n=24), linked, N-acetyl-D-glucosamine + 24 UDP in the cytoplasm. stearoyl-lipoteichoic acid synthesis (n=24), linked, N-acetylglucosamine substituted (EC 2.7.8.-), encoded by ERR1022447.contigs.RAST.CDS.3428.
- Anteisopentadecanoyllipoteichoic acid (n=24), linked, unsubstituted + 24 UDP-N-acetyl-alpha-D-glucosamine(2-) <=> Anteisopentadecanoyllipoteichoic acid (n=24), linked, N-acetyl-D-glucosamine + 24 proton + 24 UDP in the cytoplasm. anteisopentadecanoyl-lipoteichoic acid synthesis (n=24), linked, N-acetylglucosamine substituted (EC 2.7.8.-), encoded by ERR1022447.contigs.RAST.CDS.3428.
- Anteisoheptadecanoyllipoteichoic acid (n=24), linked, unsubstituted + 24 UDP-N-acetyl-alpha-D-glucosamine(2-) <=> Anteisoheptadecanoyllipoteichoic acid (n=24), linked, N-acetyl-D-glucosamine + 24 proton + 24 UDP in the cytoplasm. anteisoheptadecanoyl-lipoteichoic acid synthesis (n=24), linked, N-acetylglucosamine substituted (EC 2.7.8.-), encoded by ERR1022447.contigs.RAST.CDS.3428.
- Isotetradecanoyllipoteichoic acid (n=24), linked, unsubstituted + 24 UDP-N-acetyl-alpha-D-glucosamine(2-) <=> 24 proton + Isotetradecanoyllipoteichoic acid (n=24), linked, N-acetyl-D-glucosamine + 24 UDP in the cytoplasm. isotetradecanoyl-lipoteichoic acid synthesis (n=24), linked, N-acetylglucosamine substituted (EC 2.7.8.-), encoded by ERR1022447.contigs.RAST.CDS.3428.
- Isopentadecanoyllipoteichoic acid (n=24), linked, unsubstituted + 24 UDP-N-acetyl-alpha-D-glucosamine(2-) <=> 24 proton + Isopentadecanoyllipoteichoic acid (n=24), linked, N-acetyl-D-glucosamine + 24 UDP in the cytoplasm. isopentadecanoyl-lipoteichoic acid synthesis (n=24), linked, N-acetylglucosamine substituted (EC 2.7.8.-), encoded by ERR1022447.contigs.RAST.CDS.3428.
- Isohexadecanoyllipoteichoic acid (n=24), linked, unsubstituted + 24 UDP-N-acetyl-alpha-D-glucosamine(2-) <=> 24 proton + Isohexadecanoyllipoteichoic acid (n=24), linked, N-acetyl-D-glucosamine + 24 UDP in the cytoplasm. isohexadecanoyl-lipoteichoic acid synthesis (n=24), linked, N-acetylglucosamine substituted (EC 2.7.8.-), encoded by ERR1022447.contigs.RAST.CDS.3428.
- Isoheptadecanoyllipoteichoic acid (n=24), linked, unsubstituted + 24 UDP-N-acetyl-alpha-D-glucosamine(2-) <=> 24 proton + Isoheptadecanoyllipoteichoic acid (n=24), linked, N-acetyl-D-glucosamine + 24 UDP in the cytoplasm. isoheptadecanoyl-lipoteichoic acid synthesis (n=24), linked, N-acetylglucosamine substituted (EC 2.7.8.-), encoded by ERR1022447.contigs.RAST.CDS.3428.
- proton + Nicotinamide adenine dinucleotide phosphate - reduced + UDP-N-acetyl-3-O-(1-carboxyvinyl)-D-glucosamine => Nicotinamide adenine dinucleotide phosphate + UDP-N-acetylmuramate in the cytoplasm. UDP-N-acetylenolpyruvoylglucosamine reductase (EC 1.1.1.158), encoded by ERR1022447.contigs.RAST.CDS.2548.
- L-alanine + ATP + UDP-N-acetylmuramate => ADP + proton + hydrogenphosphate + UDP-N-acetylmuramoyl-L-alanine in the cytoplasm. UDP-N-acetylmuramoyl-L-alanine synthetase (EC 6.3.2.8), encoded by ERR1022447.contigs.RAST.CDS.1133.
- ATP + D-Glutamate + UDP-N-acetylmuramoyl-L-alanine => ADP + proton + hydrogenphosphate + UDP-N-acetylmuramoyl-L-alanyl-D-glutamate in the cytoplasm. UDP-N-acetylmuramoyl-L-alanyl-D-glutamate synthetase (EC 6.3.2.9), encoded by ERR1022447.contigs.RAST.CDS.2791.
- meso-2,6-Diaminoheptanedioate + ATP + UDP-N-acetylmuramoyl-L-alanyl-D-glutamate => ADP + proton + hydrogenphosphate + UDP-N-acetylmuramoyl-L-alanyl-D-gamma-glutamyl-meso-2,6-diaminopimelate in the cytoplasm. UDP-N-acetylmuramoyl-L-alanyl-D-glutamyl-meso-2,6-diaminopimelate synthetase (EC 6.3.2.13), encoded by ERR1022447.contigs.RAST.CDS.3292 or ERR1022447.contigs.RAST.CDS.1002.
- D-Alanyl-D-alanine + ATP + UDP-N-acetylmuramoyl-L-alanyl-D-gamma-glutamyl-meso-2,6-diaminopimelate => ADP + proton + hydrogenphosphate + UDP-N-acetylmuramoyl-L-alanyl-D-glutamyl-meso-2,6-diaminopimeloyl-D-alanyl-D-alanine in the cytoplasm. UDP-N-acetylmuramoyl-L-alanyl-D-glutamyl-meso-2,6-diaminopimeloyl-D-alanyl-D-alanine synthetase (EC 6.3.2.15), no gene assigned.
- Farnesyl diphosphate + 8 Isopentenyl diphosphate => 8 Diphosphate + Undecaprenyl diphosphate in the cytoplasm. Undecaprenyl diphosphate synthase (EC 2.5.1.31), encoded by ERR1022447.contigs.RAST.CDS.3451.
- 2-Octaprenyl-6-methoxy-1,4-benzoquinone + S-Adenosyl-L-methionine => 2-Octaprenyl-3-methyl-6-methoxy-1,4-benzoquinone + S-Adenosyl-L-homocysteine + proton in the cytoplasm. URFGTT (EC 2.1.1.-), encoded by ERR1022447.contigs.RAST.CDS.1176.

Genes: ERR1022447.contigs.RAST.CDS.3428, ERR1022447.contigs.RAST.CDS.2039, ERR1022447.contigs.RAST.CDS.851, ERR1022447.contigs.RAST.CDS.870, ERR1022447.contigs.RAST.CDS.852, ERR1022447.contigs.RAST.CDS.2040, ERR1022447.contigs.RAST.CDS.869, ERR1022447.contigs.RAST.CDS.3759, ERR1022447.contigs.RAST.CDS.1505, ERR1022447.contigs.RAST.CDS.2572, ERR1022447.contigs.RAST.CDS.2705, ERR1022447.contigs.RAST.CDS.557, ERR1022447.contigs.RAST.CDS.1276, ERR1022447.contigs.RAST.CDS.1001, ERR1022447.contigs.RAST.CDS.2608, ERR1022447.contigs.RAST.CDS.706, ERR1022447.contigs.RAST.CDS.2761, ERR1022447.contigs.RAST.CDS.3119, ERR1022447.contigs.RAST.CDS.3118, ERR1022447.contigs.RAST.CDS.3292, ERR1022447.contigs.RAST.CDS.1002, ERR1022447.contigs.RAST.CDS.999, ERR1022447.contigs.RAST.CDS.2791, ERR1022447.contigs.RAST.CDS.1133, ERR1022447.contigs.RAST.CDS.2548, ERR1022447.contigs.RAST.CDS.3492, ERR1022447.contigs.RAST.CDS.3451, ERR1022447.contigs.RAST.CDS.1176